Organism: Roseiflexus castenholzii DSM 13941. Proteins placed by automatic annotation (unreviewed entries).

Sub-pathway: (S)-tetrahydrodipicolinate from L-aspartate
Step 1 of 4: aspartate kinase (EC 2.7.2.4). Genes: Rcas_3005 (A7NNC9), Rcas_3187 (A7NNU7)
  L-aspartate + ATP = 4-phospho-L-aspartate + ADP [RHEA:23776]

Sub-pathway: L-lysine from DL-2,6-diaminopimelate
Step 1 of 1: diaminopimelate decarboxylase (EC 4.1.1.20). Genes: lysA (Rcas_1034, A7NI38)
  meso-2,6-diaminopimelate + H(+) = L-lysine + CO2 [RHEA:15101]

Pathway: L-lysine biosynthesis via DAP pathway (amino-acid biosynthesis) in Roseiflexus castenholzii DSM 13941.
